Organism: Mus musculus (translated from human by orthology)

Regulation collected from pathway and interaction resources:
Signalling regulators without a cited paper, each activates [this gene product]: Ctnnb1, Lef1, Pak1, Ptk2b [Wang]
Ar (Androgen receptor) regulates transcription of [this gene product] [HTRIdb; PMID 20610535]
Ctnnb1 (Catenin beta-1) induces transcription of [this gene product] [GOA; PMID 24115276]
Foxp3 (Forkhead box protein P3) regulates transcription of [this gene product] [HTRIdb; PMID 20554955]
Nr4a2 (Nuclear receptor subfamily 4 group A member 2) induces transcription of [this gene product] [GOA; PMID 24115276]
Binding partners, no direction known: Col1a2 [HINT, HuRI, IntAct; PMID 26871637, 32296183]; Kcnip2 [HINT, SPIKE; PMID 17353931, 33961781, 17145710]; Psen2 [HPRD, Lit-BM-17; PMID 11847232]

Target: Kcnip4
Identifier: Q3UFC0